Nicotinate and nicotinamide metabolism in unclassified Prevotella (metagenomic species pangenome msp_0081)
Subsystem of Gut microbiome atlas model msp_0081, a genome-scale metabolic model of unclassified Prevotella (metagenomic species pangenome msp_0081). It holds 17 reactions.
The model file names no subsystems; reactions are grouped by the subsystem or pathway that their identifiers have in BiGG, VMH, KEGG or MetaCyc, so a group may be only a fragment of its pathway.

reaction | equation | compartment | EC | gene rule | PMID
rxn00076: NAD+ phosphohydrolase | H2O + NAD => AMP + Nicotinamide ribonucleotide | cytosol | 3.6.1.22, 3.6.1.9 | - | -
rxn00105: ATP:nicotinamide-nucleotide adenylyltransferase | ATP + Nicotinamide ribonucleotide <=> NAD + PPi | cytosol | 2.7.7.1, 2.7.7.18 | - | -
rxn01669: Nicotinamide-D-ribonucleotide amidohydrolase | H2O + Nicotinamide ribonucleotide => NH3 + Nicotinate ribonucleotide | cytosol | 3.5.1.42 | - | -
rxn01265: Nicotinate D-ribonucleotide:pyrophosphate phosphoribosyltransferase | PPi + Nicotinate ribonucleotide <=> H+ + PRPP + Niacin | cytosol | 2.4.2.11 | - | -
rxn02402: Nicotinate-nucleotide:pyrophosphate phosphoribosyltransferase | CO2 + PPi + Nicotinate ribonucleotide <=> 2 H+ + PRPP + Quinolinate | cytosol | 2.4.2.19 | - | -
rxn01647: Nicotinate D-ribonucleoside:orthophosphate ribosyltransferase | Phosphate + Nicotinate D-ribonucleoside <=> Niacin + Ribose 1-phosphate | cytosol | 2.4.2.1 | - | -
rxn01646: N-Ribosylnicotinamide:orthophosphate ribosyltransferase | Phosphate + N-Ribosylnicotinamide <=> Nicotinamide + Ribose 1-phosphate | cytosol | 2.4.2.1 | - | -
rxn02155: ATP:nicotinamide-nucleotide adenylyltransferase | ATP + Nicotinate ribonucleotide <=> PPi + Deamido-NAD | cytosol | 2.7.7.1, 2.7.7.18 | - | -
rxn00138: Deamino-NAD+:ammonia ligase (AMP-forming) | ATP + NH3 + Deamido-NAD => NAD + PPi + AMP | cytosol | 6.3.1.5 | - | -
rxn00190: Deamido-NAD+:L-glutamine amido-ligase (AMP-forming) | H2O + ATP + L-Glutamine + Deamido-NAD => NAD + PPi + AMP + L-Glutamate | cytosol | 6.3.5.1 | - | -
rxn02154: Deamino-NAD+ nucleotidohydrolase | H2O + Deamido-NAD => AMP + Nicotinate ribonucleotide | cytosol | 3.6.1.9, 3.6.1.22 | - | -
rxn02400: Nicotinate D-ribonucleotide phosphohydrolase | H2O + Nicotinate ribonucleotide => Phosphate + H+ + Nicotinate D-ribonucleoside | cytosol | 3.1.3.5 | - | -
rxn01670: Nicotinamide ribonucleotide phosphohydrolase | H2O + Nicotinamide ribonucleotide => Phosphate + H+ + N-Ribosylnicotinamide | cytosol | 3.1.3.5 | - | -
rxn00077: ATP:NAD+ 2'-phosphotransferase | ATP + NAD => NADP + ADP | cytosol | 2.7.1.23 | - | -
rxn00083: NADPH:NAD+ oxidoreductase (B-specific) | NAD + NADPH <=> NADH + NADP | cytosol | 1.6.1.1, 1.6.1.2 | - | -
rxn00338: L-aspartate oxidase | O2 + L-Aspartate => H2O2 + H+ + Iminoaspartate | cytosol | 1.4.3.16 | - | -
rxn02988: quinolinate synthase | Glycerone-phosphate + Iminoaspartate => 2 H2O + Phosphate + H+ + Quinolinate | cytosol | 2.5.1.72 | - | -